Nucleotide Salvage Pathway in Gramella flava JLT2011
Subsystem of EMBL GEMs Gramella flava JLT2011, a genome-scale metabolic model of Gramella flava JLT2011. It holds 93 reactions and 48 genes.
The model file names no subsystems; reactions are grouped by the subsystem or pathway that their identifiers have in BiGG, VMH, KEGG or MetaCyc, so a group may be only a fragment of its pathway.

- AMP + ATP <=> 2 ADP in the cytosol. Adenylate kinase (EC 2.7.4.3), encoded by WP_083643408.1.
- AMP + GTP <=> ADP + GDP in the cytosol. Adentylate kinase (GTP) (EC 2.7.4.4), encoded by WP_083643408.1 or WP_083644059.1.
- 2 ATP + H+ => P1,P4-Bis(5'-adenosyl) tetraphosphate + Diphosphate in the cytosol. Ap4A synthetase (EC 2.7.7), encoded by WP_083643549.1.
- P1,P4-Bis(5'-adenosyl) tetraphosphate + H2O => 2 ADP + 2 H+ in the cytosol. Ap4A hydrolase (EC 3.6.1.41), no gene assigned.
- ATP + H+ + H2O => ITP + Ammonium in the cytosol. ATP amine hydrolysis (spontaneous) (EC 3.5.4.18), spontaneous (no gene).
- AMP + ITP <=> ADP + IDP in the cytosol. Adentylate kinase (ITP), encoded by WP_083643408.1.
- H2O + ITP => H+ + IDP + Phosphate in the cytosol. Nucleoside-triphosphatase (ITP) (EC 3.6.1.5), encoded by WP_083644573.1.
- H2O + ITP => H+ + IMP + Diphosphate in the cytosol. Nucleoside triphosphate pyrophosphorylase (itp) (EC 3.6.1.8), encoded by WP_083645024.1 or WP_083645334.1.
- H2O + IMP => Inosine + Phosphate in the cytosol. 5'-nucleotidase (IMP) (EC 3.1.3.5), encoded by WP_083643570.1.
- Inosine + Phosphate <=> Hypoxanthine + Alpha-D-Ribose 1-phosphate in the cytosol. Purine-nucleoside phosphorylase (Inosine) (EC 2.4.2.15), encoded by WP_083644261.1.
- H2O + Hypoxanthine + NAD+ => H+ + NADH + Xanthine in the cytosol. Hypoxanthine dehydrogenase (EC 1.17.1.4), encoded by WP_083643611.1 or WP_083643612.1.
- Phosphate + Xanthosine <=> Alpha-D-Ribose 1-phosphate + Xanthine in the cytosol. Purine-nucleoside phosphorylase (Xanthosine) (EC 2.4.2.1), encoded by WP_083644261.1.
- Adenosine + Phosphate <=> Adenine + Alpha-D-Ribose 1-phosphate in the cytosol. Purine-nucleoside phosphorylase (Adenosine) (EC 2.4.2.1), encoded by WP_083644261.1.
- Adenine + H+ + H2O => Hypoxanthine + Ammonium in the cytosol. Adenine deaminase (EC 3.5.4.2), encoded by WP_083643148.1.
- Deoxyinosine + Phosphate <=> 2-Deoxy-D-ribose 1-phosphate + Hypoxanthine in the cytosol. Purine-nucleoside phosphorylase (Deoxyinosine) (EC 2.4.2.4), encoded by WP_083644261.1.
- Deoxyuridine + Phosphate <=> 2-Deoxy-D-ribose 1-phosphate + Uracil in the cytosol. Deoxyuridine phosphorylase (EC 2.4.2.4), encoded by WP_083644261.1 or WP_083645385.1.
- Deoxyadenosine + Phosphate <=> 2-Deoxy-D-ribose 1-phosphate + Adenine in the cytosol. Purine-nucleoside phosphorylase (Deoxyadenosine) (EC 2.4.2.1), encoded by WP_083644261.1.
- Deoxyguanosine + Phosphate <=> 2-Deoxy-D-ribose 1-phosphate + Guanine in the cytosol. Purine-nucleoside phosphorylase (Deoxyguanosine) (EC 2.4.2.4), encoded by WP_083644261.1.
- Phosphate + Thymidine <=> 2-Deoxy-D-ribose 1-phosphate + Thymine in the cytosol. Thymidine phosphorylase (EC 2.4.2.4), encoded by WP_083645385.1.
- Guanine + H+ + H2O => Ammonium + Xanthine in the cytosol. Guanine deaminase (EC 3.5.4.3), encoded by WP_083645580.1.
- H2O + NAD+ + Xanthine => H+ + NADH + Urate in the cytosol. Xanthine dehydrogenase (EC 1.17.1.4), encoded by WP_083643611.1 or WP_083643612.1.
- Guanine + 5-Phospho-alpha-D-ribose 1-diphosphate => GMP + Diphosphate in the cytosol. Guanine phosphoribosyltransferase (EC 2.4.2.8), encoded by WP_083644719.1.
- ATP + GMP <=> ADP + GDP in the cytosol. Guanylate kinase (GMP:ATP) (EC 2.7.4.8), encoded by WP_083644059.1.
- GMP + H2O => Guanosine + Phosphate in the cytosol. 5'-nucleotidase (GMP) (EC 3.1.3.5), encoded by WP_083643026.1 or WP_083643570.1.
- Guanosine + Phosphate <=> Guanine + Alpha-D-Ribose 1-phosphate in the cytosol. Purine-nucleoside phosphorylase (Guanosine) (EC 2.4.2.15), encoded by WP_083644261.1.
- Phosphate + Uridine <=> Alpha-D-Ribose 1-phosphate + Uracil in the cytosol. Pyrimidine-nucleoside phosphorylase (uracil) (EC 2.4.2.3), encoded by WP_083645591.1.
- 5-Phospho-alpha-D-ribose 1-diphosphate + Uracil => Diphosphate + UMP in the cytosol. Uracil phosphoribosyltransferase (EC 2.4.2.9), encoded by WP_083643101.1 or WP_083645564.1 or WP_083645841.1.
- H2O + UMP => Phosphate + Uridine in the cytosol. 5'-nucleotidase (UMP) (EC 3.1.3.5), encoded by WP_083643026.1 or WP_083643398.1 or WP_083643570.1.
- ATP + Uridine => ADP + H+ + UMP in the cytosol. Uridine kinase  ATPUridine (EC 2.7.1.48), encoded by WP_083646135.1.
- ATP + UMP <=> ADP + UDP in the cytosol. UMP kinase (EC 2.7.4.4), encoded by WP_083644202.1 or WP_083644342.1 or WP_083645847.1.
- GTP + Uridine => GDP + H+ + UMP in the cytosol. Uridine kinase (GTP:Uridine) (EC 2.7.1.48), encoded by WP_083646135.1.
- Adenine + 5-Phospho-alpha-D-ribose 1-diphosphate => AMP + Diphosphate in the cytosol. Adenine phosphoribosyltransferase (EC 2.4.2.8), encoded by WP_083644719.1.
- ATP + CMP <=> ADP + CDP in the cytosol. Cytidylate kinase (CMP) (EC 2.7.4.25), encoded by WP_083644202.1 or WP_083645847.1.
- ATP + CDP <=> ADP + CTP in the cytosol. Nucleoside-diphosphate kinase (ATP:CDP) (EC 2.7.4.6), encoded by WP_083645046.1.
- CTP + H2O => CDP + H+ + Phosphate in the cytosol. Nucleoside-triphosphatase (CTP) (EC 3.6.1.5), encoded by WP_083644573.1.
- CDP + H+ + Phosphoenolpyruvate => CTP + Pyruvate in the cytosol. Pyruvate kinase(4) (EC 2.7.1.40), encoded by WP_083644013.1.
- CTP + H2O => CMP + H+ + Diphosphate in the cytosol. Nucleoside triphosphate pyrophosphorylase (ctp) (EC 3.6.1.8), encoded by WP_083645024.1.
- CTP + Reduced thioredoxin => DCTP + H2O + Oxidized thioredoxin in the cytosol. Ribonucleoside triphosphate reductase  CTP (EC 1.17.4.2), encoded by WP_083642726.1 or WP_083643161.1.
- ATP + DCDP <=> ADP + DCTP in the cytosol. Nucleoside-diphosphate kinase (ATP:dCDP) (EC 2.7.4.6), encoded by WP_083645046.1.
- DCTP + H2O => DCMP + H+ + Diphosphate in the cytosol. Nucleoside triphosphate pyrophosphorylase (dctp) (EC 3.6.1.65), encoded by WP_083645024.1.
- ATP + DCMP <=> ADP + DCDP in the cytosol. Cytidylate kinase (dCMP) (EC 2.7.4.25), encoded by WP_083645847.1.
- DCMP + H2O => Deoxycytidine + Phosphate in the cytosol. 5'-nucleotidase (dCMP) (EC 3.1.3.89), encoded by WP_083643026.1 or WP_083643570.1.
- Deoxycytidine + H+ + H2O => Deoxyuridine + Ammonium in the cytosol. Deoxycytidine deaminase (EC 3.5.4.5), encoded by WP_083643429.1.
- ATP + Deoxyuridine => ADP + DUMP + H+ in the cytosol. Deoxyuridine kinase (ATP:Deoxyuridine) (EC 2.7.1.21), encoded by WP_083646007.1.
- DUMP + H2O => Deoxyuridine + Phosphate in the cytosol. 5'-nucleotidase (dUMP) (EC 3.1.3.89), encoded by WP_083643026.1 or WP_083643398.1 or WP_083643570.1.
- DUMP + 5,10-Methylenetetrahydrofolate => 7,8-Dihydrofolate + DTMP in the cytosol. Thymidylate synthase (EC 2.1.1.45), encoded by WP_083644525.1.
- ATP + DTMP <=> ADP + DTDP in the cytosol. DTMP kinase (EC 2.7.4.9), no gene assigned.
- ATP + DTDP <=> ADP + DTTP in the cytosol. Nucleoside-diphosphate kinase (ATP:dTDP) (EC 2.7.4.6), encoded by WP_083645046.1.
- DTTP + H2O => DTMP + H+ + Diphosphate in the cytosol. Nucleoside triphosphate pyrophosphorylase (dttp) (EC 3.6.1.19), encoded by WP_083645024.1.
- DTMP + H2O => Phosphate + Thymidine in the cytosol. 5'-nucleotidase (dTMP) (EC 3.1.3.89), encoded by WP_083643026.1 or WP_083643398.1 or WP_083643570.1.
- ATP + Thymidine => ADP + DTMP + H+ in the cytosol. Thymidine kinase (ATP:thymidine) (EC 2.7.1.21), encoded by WP_083646007.1.
- ATP + DUMP <=> ADP + DUDP in the cytosol. Uridylate kinase (dUMP) (EC 2.7.4.9), encoded by WP_083645847.1.
- ATP + DUDP <=> ADP + DUTP in the cytosol. Nucleoside-diphosphate kinase (ATP:dUDP) (EC 2.7.4.6), encoded by WP_083645046.1.
- DUTP + H2O => DUMP + H+ + Diphosphate in the cytosol. DUTP diphosphatase (EC 3.6.1.23), encoded by WP_083643872.1.
- CDP + Reduced thioredoxin => DCDP + H2O + Oxidized thioredoxin in the cytosol. Ribonucleoside-diphosphate reductase (CDP) (EC 1.17.4.1), encoded by WP_083642683.1 or WP_083643683.1 or (WP_083644091.1 and WP_083644092.1) or (WP_083642726.1 and WP_083644091.1 and WP_083644092.1) or (WP_083643112.1 and WP_083644091.1 and WP_083644092.1) or (WP_083643161.1 and WP_083644091.1 and WP_083644092.1).
- 2 GTP => 2 Diphosphate + Cyclic diguanosine monophosphate in the cytosol. Diguanylate cyclase, encoded by WP_083642446.1 or WP_083643001.1 or WP_083643454.1 or WP_083644142.1 or WP_083644759.1 or WP_083645153.1.
- GTP + H+ + H2O => Ammonium + XTP in the cytosol. GTP amine hydrolysis (spontaneous), spontaneous (no gene).
- H2O + XTP => H+ + Diphosphate + Xanthosine 5'-phosphate in the cytosol. Nucleoside triphosphate pyrophosphorylase (xtp) (EC 3.6.1.66), encoded by WP_083645334.1.
- H2O + Xanthosine 5'-phosphate => Phosphate + Xanthosine in the cytosol. 5'-nucleotidase (XMP) (EC 3.1.3.5), encoded by WP_083643026.1 or WP_083643570.1.
- H2O + 5-Phosphoguanylyl(3->5)guanosine => 2 GMP + H+ in the cytosol. Linear diguanylate phosphodiesterase, no gene assigned.
- ATP + GDP <=> ADP + GTP in the cytosol. Nucleoside-diphosphate kinase (ATP:GDP) (EC 2.7.4.6), encoded by WP_083645046.1.
- ATP + UDP <=> ADP + UTP in the cytosol. Nucleoside-diphosphate kinase (ATP:UDP) (EC 2.7.4.6), encoded by WP_083645046.1.
- H2O + UTP => H+ + Diphosphate + UMP in the cytosol. Nucleoside triphosphate pyrophosphorylase (utp) (EC 3.6.1.8), encoded by WP_083645024.1.
- Reduced thioredoxin + UTP => DUTP + H2O + Oxidized thioredoxin in the cytosol. Ribonucleoside triphosphate reductase  UTP (EC 1.17.4.2), encoded by WP_083642726.1 or WP_083643161.1.
- ATP + H+ + Nicotinate D-ribonucleotide <=> Deamino-NAD+ + Diphosphate in the cytosol. Nicotinate-nucleotide adenylyltransferase (EC 2.7.7.18), encoded by WP_083644058.1.
- CMP + H2O => Cytidine + Phosphate in the cytosol. 5'-nucleotidase (CMP) (EC 3.1.3.91), encoded by WP_083643026.1 or WP_083643570.1.
- Cytidine + H+ + H2O => Ammonium + Uridine in the cytosol. Cytidine deaminase (EC 3.5.4.5), encoded by WP_083643429.1.
- ATP + Cytidine => ADP + CMP + H+ in the cytosol. ATP:cytidine 5'-phosphotransferase (EC 2.7.1.48), encoded by WP_083646135.1.
- Cytidine + GTP => CMP + GDP + H+ in the cytosol. Cytidine kinase (GTP) (EC 2.7.1.48), encoded by WP_083646135.1.
- AMP + H2O => Adenosine + Phosphate in the cytosol. 5'-nucleotidase (AMP) (EC 3.1.3.5), encoded by WP_083643026.1 or WP_083643570.1.
- Adenosine + ATP => ADP + AMP + H+ in the cytosol. Adenosine kinase (EC 2.7.1.74), encoded by WP_083643408.1 or WP_083644007.1 or WP_083644541.1.
- GTP + H2O => GDP + H+ + Phosphate in the cytosol. Nucleoside-triphosphatase (GTP) (EC 3.6.5.6), encoded by WP_083644573.1.
- GTP + H2O => GMP + H+ + Diphosphate in the cytosol. Nucleoside triphosphate pyrophosphorylase (gtp) (EC 3.6.1.8), encoded by WP_083645024.1.
- ATP + H2O => AMP + H+ + Diphosphate in the cytosol. Nucleoside triphosphate pyrophosphorylase (atp) (EC 3.6.1.8), encoded by WP_083645024.1.
- H+ + Phosphoenolpyruvate + UDP => Pyruvate + UTP in the cytosol. Pyruvate kinase(2) (EC 2.7.1.40), encoded by WP_083644013.1.
- GDP + H+ + Phosphoenolpyruvate => GTP + Pyruvate in the cytosol. Pyruvate kinase(3) (EC 2.7.1.40), encoded by WP_083644013.1.
- ADP + Reduced thioredoxin => DADP + H2O + Oxidized thioredoxin in the cytosol. Ribonucleoside-diphosphate reductase (ADP) (EC 1.17.4.1), encoded by WP_083642683.1 or WP_083643683.1 or (WP_083644091.1 and WP_083644092.1) or (WP_083642726.1 and WP_083644091.1 and WP_083644092.1) or (WP_083643112.1 and WP_083644091.1 and WP_083644092.1) or (WP_083643161.1 and WP_083644091.1 and WP_083644092.1).
- ATP + DAMP <=> ADP + DADP in the cytosol. Deoxyadenylate kinase (EC 2.7.4.3), encoded by WP_083643408.1 or WP_083644940.1.
- ATP + DADP <=> ADP + DATP in the cytosol. Nucleoside-diphosphate kinase (ATP:dADP) (EC 2.7.4.6), encoded by WP_083645046.1.
- DATP + H+ + H2O => DITP + Ammonium in the cytosol. DATP amine hydrolysis (spontaneous), spontaneous (no gene).
- DITP + H2O => DIMP + H+ + Diphosphate in the cytosol. Nucleoside triphosphate pyrophosphorylase (ditp) (EC 3.6.1.66), encoded by WP_083645024.1 or WP_083645334.1.
- DIMP + H2O => Deoxyinosine + Phosphate in the cytosol. 5'-nucleotidase (dIMP), no gene assigned.
- DATP + H2O => DAMP + H+ + Diphosphate in the cytosol. Nucleoside triphosphate pyrophosphorylase (datp) (EC 3.6.1.19), encoded by WP_083645024.1.
- DAMP + H2O => Deoxyadenosine + Phosphate in the cytosol. 5'-nucleotidase (dAMP) (EC 3.1.3.89), encoded by WP_083643026.1 or WP_083643570.1.
- GDP + Reduced thioredoxin => DGDP + H2O + Oxidized thioredoxin in the cytosol. Ribonucleoside-diphosphate reductase (GDP) (EC 1.17.4.1), encoded by WP_083642683.1 or WP_083643683.1 or (WP_083644091.1 and WP_083644092.1) or (WP_083642726.1 and WP_083644091.1 and WP_083644092.1) or (WP_083643112.1 and WP_083644091.1 and WP_083644092.1) or (WP_083643161.1 and WP_083644091.1 and WP_083644092.1).
- ATP + DGMP <=> ADP + DGDP in the cytosol. Deoxyguanylate kinase (dGMP:ATP) (EC 2.7.4.8), encoded by WP_083644059.1.
- ATP + DGDP <=> ADP + DGTP in the cytosol. Nucleoside-diphosphate kinase (ATP:dGDP) (EC 2.7.4.6), encoded by WP_083645046.1.
- DGTP + H2O => DGMP + H+ + Diphosphate in the cytosol. Nucleoside triphosphate pyrophosphorylase (dgtp) (EC 3.6.1.19), encoded by WP_083645024.1.
- DGMP + H2O => Deoxyguanosine + Phosphate in the cytosol. 5'-nucleotidase (dGMP) (EC 3.1.3.89), encoded by WP_083643026.1 or WP_083643570.1.
- DGTP + H2O => Deoxyguanosine + Inorganic triphosphate in the cytosol. Nucleoside triphosphate tripolyhydrolase (EC 3.1.5.1), encoded by WP_083644090.1.
- Reduced thioredoxin + UDP => DUDP + H2O + Oxidized thioredoxin in the cytosol. Ribonucleoside-diphosphate reductase (UDP) (EC 1.17.4.1), encoded by WP_083642683.1 or WP_083643683.1 or (WP_083644091.1 and WP_083644092.1) or (WP_083642726.1 and WP_083644091.1 and WP_083644092.1) or (WP_083643112.1 and WP_083644091.1 and WP_083644092.1) or (WP_083643161.1 and WP_083644091.1 and WP_083644092.1).
- ATP + Reduced thioredoxin => DATP + H2O + Oxidized thioredoxin in the cytosol. Ribonucleoside triphosphate reductase  ATP (EC 1.17.4.2), encoded by WP_083642726.1 or WP_083643161.1.
- GTP + Reduced thioredoxin => DGTP + H2O + Oxidized thioredoxin in the cytosol. Ribonucleoside triphosphate reductase  GTP (EC 1.17.4.2), encoded by WP_083642726.1 or WP_083643161.1.